Organism: Trifolium medium. Proteins placed by automatic annotation (unreviewed entries).

Sub-pathway: (R)-pantoate from 3-methyl-2-oxobutanoate
Step 1 of 2: 3-methyl-2-oxobutanoate hydroxymethyltransferase (EC 2.1.2.11). Genes: A0A392RD97, A0A392T9Q4, A0A392TJ68, A0A392UDL2, A0A392ULZ1
  (6R)-5,10-methylene-5,6,7,8-tetrahydrofolate + 3-methyl-2-oxobutanoate + H2O = 2-dehydropantoate + (6S)-5,6,7,8-tetrahydrofolate [RHEA:11824]

Pathway: (R)-pantothenate biosynthesis (cofactor biosynthesis) in Trifolium medium.
